Thiamine metabolism - Brevibacterium luteolum
KEGG pathway blut00730
Organism: Brevibacterium luteolum (Prokaryotes > Bacteria > Actinomycetota > Brevibacterium)
Genes are placed on KEGG's reference pathway by orthology. The organism may not use every step.
Class: Metabolism > Metabolism of cofactors and vitamins

[Thiamine salvage pathway, HMP/HET => TMP (module M00899, complete in this genome)]
1. 5-(2-Hydroxyethyl)-4-methylthiazole => 4-Methyl-5-(2-phosphooxyethyl)thiazole. ATP + 5-(2-Hydroxyethyl)-4-methylthiazole <=> ADP + 4-Methyl-5-(2-phosphooxyethyl)thiazole (R04448, EC 2.7.1.50). Catalysed by hydroxyethylthiazole kinase: EW640_07130.
2. New starting compound: 4-Amino-5-hydroxymethyl-2-methylpyrimidine => 4-Amino-2-methyl-5-(phosphooxymethyl)pyrimidine. ATP + 4-Amino-5-hydroxymethyl-2-methylpyrimidine <=> ADP + 4-Amino-2-methyl-5-(phosphooxymethyl)pyrimidine (R03471, EC 2.7.1.49). Catalysed by hydroxymethylpyrimidine/phosphomethylpyrimidine kinase: thiD (EW640_07120), thiD (EW640_11120).
3. 4-Amino-2-methyl-5-(phosphooxymethyl)pyrimidine => 4-Amino-5-hydroxymethyl-2-methylpyrimidine diphosphate. ATP + 4-Amino-2-methyl-5-(phosphooxymethyl)pyrimidine <=> ADP + 4-Amino-5-hydroxymethyl-2-methylpyrimidine diphosphate (R04509, EC 2.7.4.7). Catalysed by hydroxymethylpyrimidine/phosphomethylpyrimidine kinase: thiD.
4. 4-Amino-5-hydroxymethyl-2-methylpyrimidine diphosphate + 4-Methyl-5-(2-phosphooxyethyl)thiazole => Thiamin monophosphate. 4-Amino-5-hydroxymethyl-2-methylpyrimidine diphosphate + 4-Methyl-5-(2-phosphooxyethyl)thiazole <=> Diphosphate + Thiamin monophosphate (R03223, EC 2.5.1.3). Catalysed by thiamine-phosphate pyrophosphorylase: thiE (EW640_07125).

[Thiamine biosynthesis, archaea, AIR (+ NAD+) => TMP/TPP (module M00896, partly present)]
1. Glycine + NAD+ => ADP-5-ethyl-4-methylthiazole-2-carboxylate. Reaction R12026. No gene is listed for this step.
2. ADP-5-ethyl-4-methylthiazole-2-carboxylate => 2-(2-Carboxy-4-methylthiazol-5-yl)ethyl phosphate. Reaction R10711. No gene is listed for this step.
3. New starting compound: Aminoimidazole ribotide => 4-Amino-2-methyl-5-(phosphooxymethyl)pyrimidine. Reaction R03472. No gene is listed for this step.
4. 4-Amino-2-methyl-5-(phosphooxymethyl)pyrimidine => 4-Amino-5-hydroxymethyl-2-methylpyrimidine diphosphate. Reaction R04509 (thiD), as in step 3 of module M00899.
5. 4-Amino-5-hydroxymethyl-2-methylpyrimidine diphosphate + 2-(2-Carboxy-4-methylthiazol-5-yl)ethyl phosphate => Thiamin monophosphate. 4-Amino-5-hydroxymethyl-2-methylpyrimidine diphosphate + 2-(2-Carboxy-4-methylthiazol-5-yl)ethyl phosphate <=> Thiamin monophosphate + Diphosphate + CO2 (R10712, EC 2.5.1.3). Catalysed by thiamine-phosphate pyrophosphorylase: thiE.
6. Thiamin monophosphate => Thiamin diphosphate. ATP + Thiamin monophosphate <=> ADP + Thiamin diphosphate (R00617, EC 2.7.4.16). Catalysed by thiamine-monophosphate kinase: thiL (EW640_00655).

[Further reactions]
Thiamin monophosphate => Thiamine. Thiamin monophosphate + H2O <=> Thiamine + Orthophosphate (R02135, EC 3.1.3.100). Catalysed by ribosome biogenesis GTPase / thiamine phosphate phosphatase: rsgA (EW640_04935).
Thiamin diphosphate => Thiamin monophosphate. Thiamin diphosphate + H2O <=> Thiamin monophosphate + Orthophosphate (R00615, EC 3.6.1.-). Catalysed by ribosome biogenesis GTPase / thiamine phosphate phosphatase: rsgA.
Thiamin diphosphate => Thiamin triphosphate. Thiamin diphosphate + ADP <=> Thiamin triphosphate + AMP (R11319, EC 2.7.4.3). Catalysed by adenylate kinase: EW640_14490.
Thiamine => 4-Amino-5-hydroxymethyl-2-methylpyrimidine + 5-(2-Hydroxyethyl)-4-methylthiazole. Thiamine + H2O <=> 4-Amino-5-hydroxymethyl-2-methylpyrimidine + 5-(2-Hydroxyethyl)-4-methylthiazole + H+ (R02133, EC 3.5.99.2). Catalysed by thiaminase (transcriptional activator TenA): EW640_07115, EW640_13155.
4-Amino-5-aminomethyl-2-methylpyrimidine => 4-Amino-5-hydroxymethyl-2-methylpyrimidine. 4-Amino-5-aminomethyl-2-methylpyrimidine + H2O <=> 4-Amino-5-hydroxymethyl-2-methylpyrimidine + Ammonia (R09993, EC 3.5.99.2). Catalysed by thiaminase (transcriptional activator TenA): EW640_07115, EW640_13155.
D-Glyceraldehyde 3-phosphate + Pyruvate => 1-Deoxy-D-xylulose 5-phosphate. Pyruvate + D-Glyceraldehyde 3-phosphate <=> 1-Deoxy-D-xylulose 5-phosphate + CO2 (R05636, EC 2.2.1.7). Catalysed by 1-deoxy-D-xylulose-5-phosphate synthase: dxs (EW640_02150).
[Enzyme]-cysteine + L-Cysteine => [Enzyme]-S-sulfanylcysteine. [Enzyme]-cysteine + L-Cysteine <=> [Enzyme]-S-sulfanylcysteine + L-Alanine (R07460, EC 2.8.1.7). Catalysed by cysteine desulfurase: EW640_00260.

[Modules complete in this genome]
Thiamine salvage pathway, HMP/HET => TMP (M00899)
